Regulon: Scf00044.g4995 targets
Species: Utricularia gibba
Database: PlantRegMap
Method: promoter motif matches that lie in conserved elements or pass the FunTFBS conservation filter

Targets with a functional binding site (FunTFBS) (291):
Scf00001.g107 Scf00001.g226 Scf00001.g244 Scf00001.g380 Scf00001.g95 Scf00003.g728 Scf00004.g831 Scf00004.g890 Scf00005.g1009 Scf00005.g997 Scf00005.g998 Scf00006.g1102 Scf00006.g1165 Scf00007.g1322 Scf00008.g1389 Scf00008.g1434 Scf00008.g1435 Scf00008.g1456 Scf00009.g1549 Scf00012.g1831 Scf00012.g1873 Scf00015.g2217 Scf00015.g2220 Scf00018.g2547 Scf00018.g2548
Scf00018.g2622 Scf00019.g2710 Scf00020.g2753 Scf00020.g2772 Scf00020.g2796 Scf00021.g2911 Scf00022.g3011 Scf00025.g3253 Scf00025.g3328 Scf00025.g3336 Scf00026.g3355 Scf00027.g3461 Scf00030.g3800 Scf00030.g3801 Scf00030.g3819 Scf00031.g3896 Scf00031.g3923 Scf00031.g3939 Scf00033.g4044 Scf00033.g4045 Scf00034.g4130 Scf00034.g4190 Scf00034.g4191 Scf00035.g4195 Scf00035.g4243
Scf00036.g4325 Scf00036.g4336 Scf00038.g4484 Scf00038.g4513 Scf00040.g4625 Scf00040.g4648 Scf00040.g4657 Scf00040.g4688 Scf00041.g4704 Scf00041.g4705 Scf00041.g4732 Scf00041.g4733 Scf00042.g4798 Scf00042.g4867 Scf00044.g5043 Scf00048.g5301 Scf00050.g5456 Scf00050.g5457 Scf00051.g5541 Scf00053.g5682 Scf00053.g5699 Scf00053.g5700 Scf00056.g5868 Scf00056.g5902 Scf00058.g6050
Scf00060.g6177 Scf00061.g6263 Scf00061.g6269 Scf00063.g6383 Scf00065.g6493 Scf00069.g6763 Scf00073.g6961 Scf00077.g7140 Scf00077.g7163 Scf00077.g7166 Scf00077.g7173 Scf00077.g7185 Scf00077.g7186 Scf00079.g7274 Scf00080.g7327 Scf00083.g7537 Scf00083.g7568 Scf00087.g7776 Scf00088.g7814 Scf00088.g7815 Scf00089.g7872 Scf00092.g8043 Scf00092.g8047 Scf00092.g8048 Scf00094.g8169
Scf00096.g8249 Scf00097.g8306 Scf00100.g8440 Scf00102.g8578 Scf00104.g8644 Scf00104.g8645 Scf00104.g8681 Scf00105.g8743 Scf00105.g8746 Scf00107.g8819 Scf00109.g8898 Scf00112.g9033 Scf00112.g9083 Scf00115.g9183 Scf00116.g9267 Scf00118.g9349 Scf00121.g9493 Scf00121.g9494 Scf00121.g9499 Scf00124.g9630 Scf00124.g9638 Scf00124.g9648 Scf00124.g9662 Scf00126.g9731 Scf00126.g9743
Scf00127.g9752 Scf00127.g9778 Scf00130.g9903 Scf00131.g9931 Scf00132.g9978 Scf00140.g10260 Scf00140.g10267 Scf00143.g10366 Scf00145.g10446 Scf00145.g10447 Scf00146.g10489 Scf00148.g10554 Scf00151.g10710 Scf00153.g10756 Scf00156.g10875 Scf00157.g10904 Scf00157.g10921 Scf00157.g10922 Scf00158.g10948 Scf00159.g10973 Scf00160.g11043 Scf00160.g11064 Scf00162.g11135 Scf00163.g11156 Scf00168.g11330
Scf00170.g11427 Scf00170.g11428 Scf00173.g11479 Scf00173.g11494 Scf00174.g11526 Scf00177.g11594 Scf00183.g11751 Scf00187.g11891 Scf00190.g12004 Scf00190.g12005 Scf00196.g12204 Scf00197.g12225 Scf00200.g12327 Scf00203.g12446 Scf00204.g12487 Scf00204.g12488 Scf00205.g12514 Scf00205.g12516 Scf00208.g12602 Scf00213.g12768 Scf00215.g12821 Scf00215.g12822 Scf00216.g12871 Scf00229.g13245 Scf00248.g13735
Scf00249.g13758 Scf00253.g13853 Scf00260.g14024 Scf00262.g14081 Scf00262.g14082 Scf00266.g14164 Scf00276.g14421 Scf00276.g14432 Scf00277.g14456 Scf00287.g14715 Scf00296.g14907 Scf00297.g14957 Scf00302.g15048 Scf00303.g15082 Scf00303.g15083 Scf00307.g15162 Scf00313.g15260 Scf00326.g15541 Scf00329.g15597 Scf00331.g15636 Scf00331.g15647 Scf00336.g15748 Scf00341.g15843 Scf00343.g15891 Scf00348.g15983
Scf00349.g15996 Scf00350.g16038 Scf00351.g16049 Scf00361.g16270 Scf00363.g16317 Scf00378.g16599 Scf00378.g16600 Scf00385.g16726 Scf00389.g16796 Scf00407.g17128 Scf00407.g17136 Scf00409.g17171 Scf00416.g17293 Scf00419.g17348 Scf00419.g17359 Scf00425.g17452 Scf00430.g17536 Scf00479.g18319 Scf00480.g18344 Scf00481.g18360 Scf00487.g18473 Scf00488.g18504 Scf00488.g18510 Scf00488.g18511 Scf00490.g18548
Scf00499.g18656 Scf00500.g18677 Scf00503.g18716 Scf00509.g18799 Scf00513.g18859 Scf00517.g18928 Scf00523.g19002 Scf00536.g19164 Scf00540.g19206 Scf00541.g19239 Scf00541.g19240 Scf00545.g19286 Scf00545.g19296 Scf00560.g19458 Scf00563.g19485 Scf00564.g19497 Scf00571.g19603 Scf00581.g19733 Scf00583.g19761 Scf00586.g19791 Scf00593.g19873 Scf00601.g19958 Scf00641.g20361 Scf00667.g20635 Scf00696.g20898
Scf00696.g20900 Scf00702.g20960 Scf00706.g20994 Scf00706.g20995 Scf00714.g21065 Scf00723.g21158 Scf00731.g21235 Scf00735.g21282 Scf00761.g21512 Scf00787.g21758 Scf00796.g21835 Scf00807.g21930 Scf00840.g22158 Scf00841.g22166 Scf00848.g22229 Scf00869.g22374 Scf00880.g22454 Scf00895.g22561 Scf00895.g22562 Scf00897.g22582 Scf00910.g22656 Scf00915.g22696 Scf00925.g22761 Scf00943.g22859 Scf00948.g22888
Scf00948.g22890 Scf00951.g22911 Scf00963.g22997 Scf00964.g22998 Scf00974.g23054 Scf00990.g23155 Scf01082.g23623 Scf01114.g23775 Scf01130.g23851 Scf01134.g23868 Scf01150.g23952 Scf01160.g23998 Scf01191.g24108 Scf01198.g24132 Scf01297.g24434 Scf01306.g24463

Targets with a motif in a conserved element (752):
Scf00001.g105, Scf00001.g125, Scf00001.g128, Scf00001.g133, Scf00001.g139, Scf00001.g202, Scf00001.g240, Scf00001.g285, Scf00001.g300, Scf00001.g324, Scf00001.g347, Scf00001.g55, Scf00001.g62, Scf00002.g445, Scf00002.g465, Scf00002.g467, Scf00002.g476, Scf00002.g477, Scf00002.g551, Scf00002.g566, Scf00003.g599, Scf00003.g634, Scf00003.g635, Scf00003.g648, Scf00003.g667,
Scf00003.g673, Scf00003.g678, Scf00003.g679, Scf00003.g708, Scf00003.g718, Scf00004.g798, Scf00004.g799, Scf00004.g800, Scf00004.g811, Scf00004.g833, Scf00004.g834, Scf00004.g849, Scf00004.g850, Scf00004.g860, Scf00004.g862, Scf00004.g868, Scf00004.g891, Scf00005.g1004, Scf00005.g1010, Scf00005.g1052, Scf00005.g1053, Scf00005.g935, Scf00005.g986, Scf00006.g1142, Scf00006.g1153,
Scf00006.g1171, Scf00007.g1212, Scf00007.g1213, Scf00007.g1214, Scf00008.g1342, Scf00008.g1385, Scf00008.g1391, Scf00008.g1404, Scf00008.g1405, Scf00008.g1415, Scf00009.g1585, Scf00010.g1661, Scf00010.g1680, Scf00010.g1681, Scf00011.g1710, Scf00012.g1822, Scf00012.g1853, Scf00012.g1879, Scf00012.g1880, Scf00012.g1912, Scf00013.g1952, Scf00013.g1990, Scf00013.g2043, Scf00014.g2077, Scf00014.g2096,
Scf00014.g2097, Scf00014.g2147, Scf00014.g2148, Scf00015.g2158, Scf00015.g2236, Scf00016.g2298, Scf00016.g2303, Scf00016.g2386, Scf00017.g2419, Scf00017.g2420, Scf00017.g2441, Scf00017.g2450, Scf00017.g2491, Scf00018.g2582, Scf00018.g2589, Scf00018.g2591, Scf00018.g2605, Scf00019.g2652, Scf00019.g2683, Scf00019.g2689, Scf00019.g2705, Scf00019.g2706, Scf00019.g2717, Scf00019.g2747, Scf00020.g2792,
Scf00020.g2836, Scf00020.g2847, Scf00021.g2925, Scf00021.g2926, Scf00021.g2940, Scf00021.g2954, Scf00021.g2960, Scf00021.g2962, Scf00022.g2984, Scf00022.g2991, Scf00023.g3092, Scf00023.g3124, Scf00023.g3141, Scf00024.g3168, Scf00024.g3186, Scf00024.g3204, Scf00024.g3221, Scf00024.g3243, Scf00026.g3340, Scf00026.g3356, Scf00027.g3451, Scf00027.g3472, Scf00027.g3493, Scf00027.g3512, Scf00027.g3513,
Scf00027.g3518, Scf00028.g3530, Scf00028.g3540, Scf00028.g3549, Scf00028.g3561, Scf00028.g3572, Scf00028.g3573, Scf00028.g3601, Scf00029.g3663, Scf00030.g3782, Scf00030.g3798, Scf00030.g3799, Scf00030.g3816, Scf00031.g3874, Scf00031.g3895, Scf00031.g3930, Scf00032.g3973, Scf00032.g4014, Scf00033.g4072, Scf00033.g4079, Scf00033.g4096, Scf00034.g4110, Scf00034.g4174, Scf00035.g4267, Scf00035.g4268,
Scf00035.g4269, Scf00035.g4275, Scf00035.g4276, Scf00035.g4277, Scf00036.g4293, Scf00036.g4311, Scf00036.g4347, Scf00036.g4348, Scf00036.g4354, Scf00036.g4362, Scf00036.g4371, Scf00037.g4379, Scf00037.g4406, Scf00037.g4407, Scf00038.g4527, Scf00039.g4569, Scf00039.g4577, Scf00040.g4642, Scf00040.g4661, Scf00042.g4839, Scf00043.g4897, Scf00044.g4986, Scf00044.g5017, Scf00044.g5042, Scf00045.g5071,
Scf00045.g5080, Scf00045.g5110, Scf00046.g5200, Scf00046.g5201, Scf00049.g5364, Scf00049.g5393, Scf00049.g5397, Scf00050.g5468, Scf00051.g5505, Scf00051.g5539, Scf00051.g5540, Scf00051.g5542, Scf00051.g5543, Scf00052.g5628, Scf00052.g5629, Scf00052.g5631, Scf00053.g5713, Scf00054.g5752, Scf00054.g5754, Scf00054.g5766, Scf00055.g5819, Scf00056.g5884, Scf00056.g5945, Scf00057.g5974, Scf00057.g5975,
Scf00058.g6055, Scf00058.g6063, Scf00058.g6069, Scf00059.g6143, Scf00060.g6176, Scf00061.g6251, Scf00061.g6252, Scf00061.g6267, Scf00062.g6286, Scf00062.g6290, Scf00062.g6329, Scf00063.g6352, Scf00063.g6404, Scf00064.g6423, Scf00064.g6434, Scf00065.g6491, Scf00066.g6533, Scf00066.g6575, Scf00066.g6579, Scf00067.g6613, Scf00068.g6655, Scf00068.g6662, Scf00068.g6666, Scf00068.g6667, Scf00069.g6754,
Scf00069.g6762, Scf00070.g6782, Scf00070.g6807, Scf00072.g6880, Scf00072.g6888, Scf00073.g6937, Scf00073.g6940, Scf00073.g6944, Scf00074.g7008, Scf00074.g7010, Scf00077.g7156, Scf00077.g7158, Scf00077.g7184, Scf00078.g7195, Scf00078.g7226, Scf00078.g7232, Scf00078.g7259, Scf00079.g7301, Scf00079.g7302, Scf00079.g7303, Scf00080.g7323, Scf00080.g7374, Scf00082.g7450, Scf00082.g7455, Scf00082.g7456,
Scf00082.g7470, Scf00082.g7487, Scf00082.g7492, Scf00085.g7661, Scf00086.g7691, Scf00086.g7706, Scf00087.g7741, Scf00087.g7744, Scf00087.g7748, Scf00087.g7765, Scf00088.g7799, Scf00088.g7828, Scf00090.g7904, Scf00090.g7954, Scf00091.g7968, Scf00091.g7972, Scf00092.g8000, Scf00092.g8046, Scf00093.g8092, Scf00094.g8129, Scf00094.g8144, Scf00095.g8184, Scf00095.g8198, Scf00096.g8284, Scf00097.g8294,
Scf00098.g8369, Scf00098.g8380, Scf00098.g8390, Scf00098.g8391, Scf00099.g8403, Scf00102.g8583, Scf00103.g8620, Scf00105.g8731, Scf00106.g8776, Scf00106.g8786, Scf00107.g8795, Scf00107.g8818, Scf00108.g8838, Scf00108.g8843, Scf00108.g8851, Scf00108.g8852, Scf00108.g8855, Scf00109.g8919, Scf00110.g8947, Scf00110.g8969, Scf00110.g8970, Scf00111.g9027, Scf00112.g9073, Scf00112.g9077, Scf00113.g9090,
Scf00115.g9182, Scf00115.g9192, Scf00115.g9193, Scf00116.g9246, Scf00116.g9254, Scf00116.g9271, Scf00116.g9274, Scf00122.g9528, Scf00122.g9540, Scf00122.g9541, Scf00122.g9543, Scf00123.g9568, Scf00123.g9597, Scf00124.g9640, Scf00124.g9663, Scf00126.g9729, Scf00126.g9748, Scf00127.g9750, Scf00129.g9851, Scf00129.g9852, Scf00129.g9858, Scf00130.g9889, Scf00130.g9890, Scf00130.g9909, Scf00132.g9961,
Scf00132.g9974, Scf00133.g10020, Scf00133.g10021, Scf00133.g10041, Scf00133.g10042, Scf00133.g10054, Scf00134.g10079, Scf00134.g10080, Scf00138.g10209, Scf00139.g10224, Scf00145.g10428, Scf00146.g10468, Scf00146.g10480, Scf00146.g10481, Scf00148.g10578, Scf00150.g10654, Scf00153.g10750, Scf00153.g10753, Scf00153.g10757, Scf00153.g10768, Scf00153.g10772, Scf00156.g10878, Scf00157.g10898, Scf00158.g10957, Scf00158.g10960,
Scf00158.g10961, Scf00160.g11038, Scf00160.g11049, Scf00161.g11073, Scf00161.g11089, Scf00161.g11090, Scf00162.g11119, Scf00162.g11120, Scf00163.g11150, Scf00163.g11174, Scf00164.g11217, Scf00164.g11218, Scf00165.g11231, Scf00165.g11240, Scf00167.g11295, Scf00169.g11365, Scf00169.g11387, Scf00170.g11401, Scf00170.g11419, Scf00173.g11509, Scf00180.g11700, Scf00181.g11714, Scf00184.g11792, Scf00185.g11829, Scf00188.g11930,
Scf00190.g11987, Scf00191.g12020, Scf00191.g12029, Scf00192.g12047, Scf00192.g12049, Scf00192.g12065, Scf00192.g12070, Scf00193.g12105, Scf00194.g12108, Scf00194.g12124, Scf00194.g12129, Scf00196.g12176, Scf00196.g12180, Scf00196.g12181, Scf00196.g12195, Scf00197.g12233, Scf00197.g12237, Scf00198.g12255, Scf00198.g12266, Scf00199.g12303, Scf00199.g12304, Scf00199.g12311, Scf00200.g12355, Scf00202.g12409, Scf00203.g12433,
Scf00203.g12439, Scf00203.g12442, Scf00204.g12481, Scf00204.g12482, Scf00206.g12548, Scf00206.g12549, Scf00207.g12580, Scf00207.g12581, Scf00211.g12689, Scf00212.g12730, Scf00213.g12755, Scf00213.g12756, Scf00213.g12764, Scf00213.g12767, Scf00214.g12794, Scf00217.g12885, Scf00217.g12886, Scf00218.g12937, Scf00218.g12952, Scf00218.g12957, Scf00222.g13047, Scf00225.g13135, Scf00226.g13157, Scf00226.g13158, Scf00227.g13170,
Scf00227.g13192, Scf00229.g13238, Scf00229.g13242, Scf00229.g13246, Scf00230.g13265, Scf00230.g13266, Scf00233.g13365, Scf00234.g13383, Scf00234.g13392, Scf00237.g13480, Scf00238.g13495, Scf00238.g13497, Scf00238.g13513, Scf00238.g13516, Scf00239.g13535, Scf00242.g13584, Scf00242.g13595, Scf00242.g13596, Scf00242.g13603, Scf00244.g13640, Scf00247.g13711, Scf00248.g13729, Scf00248.g13736, Scf00250.g13771, Scf00252.g13841,
Scf00253.g13863, Scf00254.g13884, Scf00262.g14071, Scf00262.g14096, Scf00266.g14165, Scf00267.g14192, Scf00268.g14222, Scf00270.g14274, Scf00271.g14314, Scf00274.g14371, Scf00274.g14376, Scf00274.g14377, Scf00275.g14404, Scf00277.g14462, Scf00279.g14496, Scf00279.g14499, Scf00282.g14593, Scf00288.g14717, Scf00288.g14740, Scf00291.g14795, Scf00293.g14826, Scf00293.g14830, Scf00294.g14852, Scf00295.g14873, Scf00300.g15009,
Scf00302.g15042, Scf00302.g15043, Scf00304.g15093, Scf00305.g15127, Scf00306.g15147, Scf00309.g15199, Scf00318.g15372, Scf00321.g15418, Scf00321.g15426, Scf00322.g15445, Scf00323.g15458, Scf00323.g15459, Scf00323.g15463, Scf00323.g15477, Scf00323.g15478, Scf00325.g15520, Scf00331.g15637, Scf00331.g15640, Scf00333.g15670, Scf00334.g15689, Scf00336.g15733, Scf00336.g15734, Scf00336.g15751, Scf00340.g15814, Scf00340.g15817,
Scf00340.g15820, Scf00340.g15824, Scf00340.g15825, Scf00340.g15836, Scf00341.g15856, Scf00342.g15873, Scf00343.g15883, Scf00343.g15884, Scf00344.g15904, Scf00345.g15920, Scf00347.g15972, Scf00349.g16013, Scf00353.g16110, Scf00353.g16111, Scf00353.g16112, Scf00355.g16144, Scf00355.g16154, Scf00357.g16175, Scf00361.g16265, Scf00364.g16332, Scf00366.g16351, Scf00367.g16367, Scf00368.g16395, Scf00368.g16409, Scf00368.g16410,
Scf00371.g16451, Scf00371.g16456, Scf00374.g16503, Scf00375.g16515, Scf00377.g16564, Scf00381.g16650, Scf00386.g16740, Scf00387.g16759, Scf00390.g16812, Scf00392.g16846, Scf00393.g16873, Scf00394.g16890, Scf00396.g16931, Scf00396.g16932, Scf00397.g16950, Scf00397.g16957, Scf00400.g16997, Scf00400.g17021, Scf00405.g17108, Scf00405.g17109, Scf00408.g17158, Scf00408.g17159, Scf00410.g17185, Scf00410.g17186, Scf00411.g17208,
Scf00415.g17272, Scf00417.g17326, Scf00422.g17395, Scf00424.g17428, Scf00425.g17450, Scf00434.g17608, Scf00434.g17626, Scf00435.g17628, Scf00435.g17629, Scf00438.g17679, Scf00439.g17695, Scf00439.g17696, Scf00441.g17726, Scf00441.g17736, Scf00441.g17737, Scf00444.g17794, Scf00444.g17795, Scf00444.g17796, Scf00448.g17857, Scf00448.g17858, Scf00452.g17913, Scf00452.g17914, Scf00453.g17931, Scf00453.g17939, Scf00454.g17951,
Scf00455.g17969, Scf00456.g17998, Scf00457.g18013, Scf00461.g18072, Scf00462.g18090, Scf00468.g18180, Scf00469.g18183, Scf00472.g18225, Scf00474.g18263, Scf00474.g18266, Scf00475.g18274, Scf00475.g18275, Scf00477.g18295, Scf00485.g18446, Scf00488.g18494, Scf00488.g18500, Scf00488.g18503, Scf00493.g18575, Scf00501.g18686, Scf00504.g18718, Scf00506.g18754, Scf00514.g18874, Scf00514.g18875, Scf00518.g18945, Scf00520.g18970,
Scf00529.g19058, Scf00530.g19078, Scf00536.g19152, Scf00536.g19153, Scf00540.g19212, Scf00540.g19213, Scf00543.g19259, Scf00543.g19268, Scf00545.g19287, Scf00552.g19356, Scf00557.g19431, Scf00559.g19441, Scf00562.g19477, Scf00562.g19478, Scf00562.g19479, Scf00563.g19489, Scf00564.g19510, Scf00564.g19513, Scf00568.g19559, Scf00570.g19582, Scf00570.g19583, Scf00570.g19585, Scf00586.g19796, Scf00589.g19827, Scf00590.g19841,
Scf00590.g19842, Scf00594.g19880, Scf00601.g19955, Scf00601.g19956, Scf00603.g19987, Scf00606.g20019, Scf00606.g20020, Scf00608.g20047, Scf00624.g20184, Scf00624.g20187, Scf00632.g20272, Scf00635.g20309, Scf00640.g20352, Scf00640.g20353, Scf00640.g20357, Scf00648.g20446, Scf00649.g20451, Scf00655.g20519, Scf00657.g20536, Scf00657.g20538, Scf00658.g20554, Scf00661.g20575, Scf00661.g20580, Scf00668.g20650, Scf00678.g20740,
Scf00687.g20807, Scf00688.g20814, Scf00690.g20840, Scf00693.g20863, Scf00694.g20881, Scf00701.g20946, Scf00702.g20968, Scf00711.g21047, Scf00717.g21098, Scf00721.g21134, Scf00722.g21144, Scf00727.g21194, Scf00727.g21202, Scf00728.g21205, Scf00728.g21206, Scf00728.g21208, Scf00728.g21209, Scf00728.g21211, Scf00729.g21219, Scf00729.g21220, Scf00733.g21257, Scf00735.g21276, Scf00735.g21277, Scf00742.g21338, Scf00742.g21339,
Scf00744.g21362, Scf00744.g21363, Scf00750.g21412, Scf00750.g21413, Scf00764.g21545, Scf00766.g21557, Scf00767.g21577, Scf00769.g21589, Scf00773.g21634, Scf00776.g21660, Scf00776.g21661, Scf00781.g21699, Scf00783.g21720, Scf00786.g21751, Scf00789.g21780, Scf00789.g21781, Scf00802.g21891, Scf00803.g21898, Scf00828.g22076, Scf00828.g22077, Scf00837.g22128, Scf00837.g22129, Scf00845.g22207, Scf00862.g22319, Scf00865.g22349,
Scf00871.g22390, Scf00891.g22530, Scf00892.g22541, Scf00896.g22568, Scf00904.g22621, Scf00909.g22649, Scf00921.g22739, Scf00924.g22751, Scf00924.g22759, Scf00927.g22771, Scf00941.g22843, Scf00946.g22875, Scf00947.g22886, Scf00948.g22893, Scf00952.g22917, Scf00954.g22933, Scf00954.g22934, Scf00954.g22935, Scf00968.g23025, Scf00976.g23068, Scf01002.g23198, Scf01003.g23206, Scf01007.g23225, Scf01007.g23226, Scf01007.g23228,
Scf01010.g23237, Scf01019.g23288, Scf01027.g23343, Scf01045.g23439, Scf01047.g23446, Scf01054.g23483, Scf01060.g23514, Scf01067.g23563, Scf01084.g23641, Scf01089.g23668, Scf01089.g23670, Scf01099.g23712, Scf01120.g23803, Scf01154.g23970, Scf01173.g24042, Scf01181.g24068, Scf01183.g24072, Scf01205.g24156, Scf01222.g24216, Scf01222.g24218, Scf01230.g24240, Scf01237.g24264, Scf01237.g24266, Scf01279.g24390, Scf01296.g24430,
Scf01296.g24431, Scf01317.g24494
